Organism: Priestia veravalensis. Proteins placed by automatic annotation (unreviewed entries).

Sub-pathway: alpha-ribazole from 5,6-dimethylbenzimidazole
Step 1 of 2: nicotinate-nucleotide--dimethylbenzimidazole phosphoribosyltransferase (EC 2.4.2.21). Genes: cobT (AS180_17535, A0A0V8JHW7)
  5,6-dimethylbenzimidazole + nicotinate beta-D-ribonucleotide = alpha-ribazole 5'-phosphate + nicotinate + H(+) [RHEA:11196]

Pathway: alpha-ribazole biosynthesis (nucleoside biosynthesis) in Priestia veravalensis.
